EMBL GEMs Methylibium petroleiphilum PM1: Exchange and demand reactions
Organism: Methylibium petroleiphilum PM1
165 reactions.

Boundary reactions, extracellular space, both ways: D-Glucose; H2O; H+; D-Glycerate 2-phosphate; L-Leucine; 3 Hydroxyphenylacetic acid; 3-Methylbutanoic acid; L-alanine-D-glutamate-meso-2,6-diaminoheptanedioate; 3-Phospho-D-glycerate; 4-Hydroxybenzoate; 4-Hydroxy-L-threonine; Chloride; L-alanine-D-glutamate-meso-2,6-diaminoheptanedioate-D-alanine; 6-Phospho-D-gluconate; Acetaldehyde; Acetate; Cis-Aconitate; Phosphate; Ammonium; Acetamide; L-Malate; D-Alanyl-D-alanine; L-Cysteine; D-Alanine; D Arabinose; Fe3+; L-Lysine; Ornithine; L-Aspartate; Arsenite; Arsenate; Potassium; L-Proline; Cellobiose; Methanol; Butanol; Butanesulfonate; Butanesulfonate; Butyrate (n-C4:0); Benzoate; Calcium; 1,5-Diaminopentane; Catechol; Cellulose (n=4 repeating units); Choline sulfate; Citrate; Magnesium; Mn2+; Co2+; Zinc; Succinate; Formate; Cold adapted KDO(2)-lipid (A); CO2; Cu2+; Cu+; Cyanate; O2; L-Cystathionine; L-Glutamate; Diacetyl; Decanoate (n-C10:0); Dodecanoate (n-C12:0); D-Lactate; Deoxyribose; Celluose (n=500 repeating units, beta-1,4 glc); Phosphoethanolamine KDO(2)-lipid (A); Hexadecanoate (n-C16:0); Hexadecenoate (n-C16:1); Octadecanoate (n-C18:0); Octadecenoate (n-C18:1); Tetradecanoate (n-C14:0); Ethanolamine; Ethanesulfonate; Ethanesulfonate; Ethanol; H2; Fe2+; Enterochelin; Fe-enterobactin; Formamide; D-Fructose; Fumarate; Sn-Glycero-3-phosphoethanolamine; Reduced glutathione; D-Gluconate; D-Glucarate; D-Glucuronate; Beta-1,3/1,4-glucan (Barley, n=1500, Glc beta1->3,4 Glc); Beta-1,3/1,4-glucan (Barley, n=6, Glc beta1->3,4 Glc); Beta-1,3/1,4-glucan (Barley, n=4, Glc beta1->3,4 Glc); Glycine betaine; Glycolate; Glycerol; 4-Amino-4-deoxy-L-arabinose modified core oligosaccharide lipid A (G. metallireducens, variant 1); Oxidized glutathione; Hydrogen peroxide; Guanine; Hydrogen sulfide; 4-Hydroxyphenylacetate; Hypoxanthine; Hexanoate (n-C6:0); Taurine; Isocitrate; L-Isoleucine; Myo-Inositol; Isethionic acid; Isethionate; KDO(2)-lipid IV(A); L-Lactate; Laminaribiose; Laminarin (n=30 repeat units, beta -1,3 glc); D-Malate; Two linked disacharide pentapeptide murein units (uncrosslinked, middle of chain); Two disacharide linked murein units, pentapeptide crosslinked tetrapeptide (A2pm->D-ala) (middle of chain); Two disacharide linked murein units, pentapeptide corsslinked tripeptide (A2pm->A2pm) (middle of chain); Three linked disacharide pentapeptide murein units (uncrosslinked, middle of chain); Three disacharide linked murein units (pentapeptide crosslinked tetrapeptide (A2pm->D-ala) tetrapeptide corsslinked tetrapeptide (A2pm->D-ala)) (middle of chain); Melibiose; Molybdate; Undecaprenyl-diphospho-N-acetylmuramoyl-(N-acetylglucosamine)-L-ala-D-glu-meso-2,6-diaminopimeloyl-D-ala-D-ala; Undecaprenyl diphosphate; Methanesulfonate; NMN; Nitrite; N Ribosylnicotinamide C11H15N2O5; Nitrate; Oxaloacetate; Undecaprenyl diphosphate galactose-rhamnose-mannose-abequose-acetyl; Octanoate (n-C8:0); Orotate; Phenylacetic acid; Propionate (n-C3:0); L-Prolinylglycine; Putrescine; P-methyltoluene; Pyruvate; Sulfate; Urate; L-Valine; Raffinose; Spermidine; Salmochelin-S4-Fe-III; Salmochelin-S4; D-Sorbitol; Shikimate; Sulfite; Sulfur; Sulfoacetate; Sulfoacetate.

Boundary reactions, extracellular space, both ways: D-tartrate; Tetrathionate; Toluene; Thiosulfate; Tetradecenoate (n-C14:1); Vanillate; Xanthine; Xanthosine.

Boundary reactions, cytosol, leaves the system: 2-Octaprenyl-6-hydroxyphenol; 4-Hydroxy-benzyl alcohol; 5'-deoxyribose; Bis-molybdopterin guanine dinucleotide; Heme O; Lipoate (protein bound); Siroheme.